Organism: Claviceps africana. Proteins placed by automatic annotation (unreviewed entries).

Other members. Genes: E4U42_002046 (A0A8K0J995), E4U42_006509 (A0A8K0JH52)

Pathway: protein neddylation (protein modification) in Claviceps africana.
